# Hedgehog signaling pathway - fly - Bactrocera oleae (olive fruit fly)
KEGG pathway bod04341
Organism: Bactrocera oleae (olive fruit fly) (Eukaryotes > Animals > Insects > Diptera)
Projected from a reference pathway through KEGG orthologs, so not all of it need apply to this organism.
Class: Environmental Information Processing > Signal transduction

Interactions and regulation (reference wiring, genes placed by orthology):
- ptc inhibits smo.
- hh binds boi.
- hh activates ptc by binding.
- boi binds ptc.
- Su(fu) binds ci.
- cos binds ci, fu, Pka-C1, gish/dco/106621909 [CSNK1A] and sgg.
- sgg activates ci by phosphorylation.
- gish/dco/106621909 [CSNK1A] activates ci by phosphorylation.
- Pka-C1 activates ci by phosphorylation.
- Smurf activates ptc.
- fu inhibits Su(fu).
- fu activates cos and ci by phosphorylation.
- Su(fu) inhibits ci.
- cos binds smo.
- gish/dco/106621909 [CSNK1A] activates smo by phosphorylation.
- Pka-C1 activates smo by phosphorylation.
- Gprk2 activates smo by phosphorylation.
- The complex of slmb + Cul1 + SkpA + Roc1a/106627011 [RBX1] ubiquitinates ci.
- ci represses expression of ptc, dpp and en.
- Cul3 ubiquitinates ci.
- ci induces expression of ptc, dpp and en.

Genes:
- ptc (106614193): protein patched [K06225]
- smo (106621743): protein smoothened [K06226]
- cos (106623284): kinesin-like protein costa [K06227]
- fu (106615817): serine/threonine-protein kinase fused isoform X1 [K06228; EC 2.7.11.1]
- Pka-C1 (106623618): cAMP-dependent protein kinase catalytic subunit 1 isoform X2 [K04345; EC 2.7.11.11]
- 106621909: casein kinase I [K08957; EC 2.7.11.1]
- gish (106619358): casein kinase I isoform X1 [K08958; EC 2.7.11.1]
- dco (106618412): discs overgrown protein kinase [K08960; EC 2.7.11.1]
- sgg (106619115): uncharacterized protein sgg isoform X2 [K03083; EC 2.7.11.26]
- ci (106620890): transcriptional activator cubitus interruptus isoform X1 [K16799]
- Su(fu) (106622332): suppressor of fused homolog [K06229]
- slmb (106616658): F-box/WD repeat-containing protein 11 [K03362]
- Cul1 (106623040): cullin homolog 1 isoform X2 [K03347]
- SkpA (106621757): S-phase kinase-associated protein 1 [K03094]
- 106627011: E3 ubiquitin-protein ligase RBX1 [K03868; EC 2.3.2.32]
- Roc1a (118681423): RING-box protein 1A [K03868; EC 2.3.2.32]
- dpp (106623787): protein decapentaplegic isoform X1 [K04662]
- en (106616206): segmentation polarity homeobox protein engrailed [K09319]
- hh (106619582): protein hedgehog [K06224]
- rasp (138855631): protein-cysteine N-palmitoyltransferase Rasp [K24678; EC 2.3.1.-]
- disp (106614599): protein dispatched [K24680]
- boi (106622578): interference hedgehog isoform X1 [K20245]
- Smurf (106617551): E3 ubiquitin-protein ligase Smurf1 isoform X1 [K04678; EC 2.3.2.26]
- Gprk2 (106621557): G protein-coupled receptor kinase 2 isoform X1 [K08291; EC 2.7.11.16]
- Cul3 (106623034): cullin-3 isoform X1 [K03869]
